16bestgem Fragilariopsis cylindrus: L-histidine degradation III
Organism: Fragilariopsis cylindrus
3 reactions and 7 genes.

1. 5-Formiminotetrahydrofolate:L-glutamate N-formiminotransferase
   N-formimino-L-glutamate + a tetrahydrofolate → 5-formimidoyltetrahydrofolate + L-glutamate  (cytosol)
   Genes: FRACYDRAFT_205518

2. 5-Formiminotetrahydrofolate ammonia-lyase (cyclizing)
   5-formimidoyltetrahydrofolate + 2 H+ ⇌ ammonium + a 5,10-methenyltetrahydrofolate  (cytosol)
   Genes: FRACYDRAFT_205518

3. Cyclodeaminase/cyclohydrolase
   a 5,10-methenyltetrahydrofolate + H2O ⇌ an N10-formyltetrahydrofolate + H+  (cytosol)
   Genes: (FRACYDRAFT_141323 and FRACYDRAFT_160064) or (FRACYDRAFT_140095) or (FRACYDRAFT_267482) or (FRACYDRAFT_187750) or (FRACYDRAFT_232019)

Genes: FRACYDRAFT_205518, FRACYDRAFT_141323, FRACYDRAFT_160064, FRACYDRAFT_140095, FRACYDRAFT_267482, FRACYDRAFT_187750, FRACYDRAFT_232019